A KEGG organism pathway
Organism: Hevea brasiliensis (rubber tree) (Eukaryotes > Plants > Eudicots > Spurge family)
The steps and any description are KEGG's general ones. This genome's genes are matched to them by orthology.

[Reaction sequence 1]
(1) alpha-D-Glucose => alpha-D-Glucose 6-phosphate. ATP + alpha-D-Glucose <=> ADP + alpha-D-Glucose 6-phosphate (R01786, EC 2.7.1.1). Catalysed by hexokinase: 110645727, 110655096, 110660437, 110662688, 110666461, 110651434, 110647576, 110638884.
(2) alpha-D-Glucose 6-phosphate <=> D-Fructose 6-phosphate (R13199, EC 5.3.1.9). Catalysed by glucose-6-phosphate isomerase: 110655707, 110634189, 110640036, 110640037, 110641984.
(3) D-Fructose 6-phosphate => D-Fructose 1,6-bisphosphate. ATP + D-Fructose 6-phosphate <=> ADP + D-Fructose 1,6-bisphosphate (R00756, EC 2.7.1.11). Catalysed by 6-phosphofructokinase 1: 110645731, 110646547, 110667064, 110644063, 110657729, 110669036, 110669560, 110631560.
(4) D-Fructose 1,6-bisphosphate <=> Glycerone phosphate + D-Glyceraldehyde 3-phosphate (R01068, EC 4.1.2.13). Catalysed by fructose-bisphosphate aldolase, class I: 110644113, 110650933, 110663433, 110663434, 110663716, 110661567, 110638559, 110638482, 110642052, 110632911.
(5) Glycerone phosphate <=> D-Glyceraldehyde 3-phosphate. D-Glyceraldehyde 3-phosphate <=> Glycerone phosphate (R01015, EC 5.3.1.1). Catalysed by triosephosphate isomerase (TIM): 110662527, 110668969, 110639405, 110632380, 110633988.
(6) D-Glyceraldehyde 3-phosphate <=> 3-Phospho-D-glyceroyl phosphate. D-Glyceraldehyde 3-phosphate + Orthophosphate + NAD+ <=> 3-Phospho-D-glyceroyl phosphate + NADH + H+ (R01061, EC 1.2.1.12). Catalysed by glyceraldehyde 3-phosphate dehydrogenase (phosphorylating): 110662882, 110665287, 110668366, 110660203, 110665697, 110665955, 110640464, 110634017.
(7) 3-Phospho-D-glyceroyl phosphate <=> 3-Phospho-D-glycerate. ATP + 3-Phospho-D-glycerate <=> ADP + 3-Phospho-D-glyceroyl phosphate (R01512, EC 2.7.2.3). Catalysed by phosphoglycerate kinase: 110650181, 110665958, 110665961, 110643159, 110643146.
(8) 3-Phospho-D-glycerate <=> 2-Phospho-D-glycerate. 2-Phospho-D-glycerate <=> 3-Phospho-D-glycerate (R01518, EC 5.4.2.11, 5.4.2.12). Catalysed by 2,3-bisphosphoglycerate-dependent phosphoglycerate mutase: 110660308, 110665970, 110648959, 110633756; 2,3-bisphosphoglycerate-independent phosphoglycerate mutase: 110668731, 110667706; 2,3-bisphosphoglycerate-dependent phosphoglycerate mutase: 110664451, 110647994.
(9) 2-Phospho-D-glycerate <=> Phosphoenolpyruvate. 2-Phospho-D-glycerate <=> Phosphoenolpyruvate + H2O (R00658, EC 4.2.1.11). Catalysed by enolase 1/2/3: 110663699, 110670150, 110638565, 110640652, 110640653, 110640570.
(10) Phosphoenolpyruvate => Pyruvate. ATP + Pyruvate <=> ADP + Phosphoenolpyruvate (R00200, EC 2.7.1.40). Catalysed by pyruvate kinase: 110649299, 110646562, 110673216, 110673635, 110672323, 110644795, 110654859, 110657156, 110661544, 110668948, 110666617, 110659114, 110673517, 110641702, 110637526, 110638324, 110636327, 110636171.

[Reaction sequence 2]
(1) Oxaloacetate => Phosphoenolpyruvate. ATP + Oxaloacetate <=> ADP + Phosphoenolpyruvate + CO2 (R00341, EC 4.1.1.49). Catalysed by phosphoenolpyruvate carboxykinase (ATP): 110646012, 110655801, 110646187.
(2) Phosphoenolpyruvate <=> 2-Phospho-D-glycerate. Reaction R00658 (110663699, 110670150, 110638565, 110640652, 110640653, 110640570), as in step 9 of reaction sequence 1.
(3) 2-Phospho-D-glycerate <=> 3-Phospho-D-glycerate. Reaction R01518 (110660308, 110665970, 110648959, 110633756, 110668731, 110667706, 110664451, 110647994), as in step 8 of reaction sequence 1.
(4) 3-Phospho-D-glycerate <=> 3-Phospho-D-glyceroyl phosphate. Reaction R01512 (110650181, 110665958, 110665961, 110643159, 110643146), as in step 7 of reaction sequence 1.
(5) 3-Phospho-D-glyceroyl phosphate <=> D-Glyceraldehyde 3-phosphate. Reaction R01061 (110662882, 110665287, 110668366, 110660203, 110665697, 110665955, 110640464, 110634017), as in step 6 of reaction sequence 1.
(6) D-Glyceraldehyde 3-phosphate <=> Glycerone phosphate. Reaction R01015 (110662527, 110668969, 110639405, 110632380, 110633988), as in step 5 of reaction sequence 1.
(7) Glycerone phosphate + D-Glyceraldehyde 3-phosphate <=> D-Fructose 1,6-bisphosphate. Reaction R01068 (110644113, 110650933, 110663433, 110663434, 110663716, 110661567, 110638559, 110638482, 110642052, 110632911), as in step 4 of reaction sequence 1.
(8) D-Fructose 1,6-bisphosphate => D-Fructose 6-phosphate. D-Fructose 1,6-bisphosphate + H2O <=> D-Fructose 6-phosphate + Orthophosphate (R00762, EC 3.1.3.11). Catalysed by fructose-1,6-bisphosphatase I: 110672612, 110669392, 110648970, 110642189, 110642190, 110642349, 110641480.

[Reaction sequence 3]
(1) Pyruvate + Thiamin diphosphate => 2-(alpha-Hydroxyethyl)thiamine diphosphate. Pyruvate + Thiamin diphosphate <=> 2-(alpha-Hydroxyethyl)thiamine diphosphate + CO2 (R00014, EC 1.2.4.1, 4.1.1.1). Catalysed by pyruvate dehydrogenase E1 component subunit alpha: 110645193, 110672704, 110643980, 110661667; pyruvate dehydrogenase E1 component subunit beta: 110672118, 110659429, 110639434, 110641790; pyruvate decarboxylase: 110653920, 110673623, 110655831, 110662751, 110632597.
(2) 2-(alpha-Hydroxyethyl)thiamine diphosphate + Enzyme N6-(lipoyl)lysine <=> [Dihydrolipoyllysine-residue acetyltransferase] S-acetyldihydrolipoyllysine + Thiamin diphosphate (R03270, EC 1.2.4.1). Catalysed by pyruvate dehydrogenase E1 component subunit alpha: 110645193, 110672704, 110643980, 110661667; pyruvate dehydrogenase E1 component subunit beta: 110672118, 110659429, 110639434, 110641790.
(3) [Dihydrolipoyllysine-residue acetyltransferase] S-acetyldihydrolipoyllysine <=> Acetyl-CoA + Enzyme N6-(dihydrolipoyl)lysine. Acetyl-CoA + Enzyme N6-(dihydrolipoyl)lysine <=> CoA + [Dihydrolipoyllysine-residue acetyltransferase] S-acetyldihydrolipoyllysine (R02569, EC 2.3.1.12). Catalysed by pyruvate dehydrogenase E2 component (dihydrolipoyllysine-residue acetyltransferase): 110636966, 110633562, 110635772, 110641552, 110634083, 110641408.
Alternative to steps 1-3: Pyruvate => Acetyl-CoA. Pyruvate + CoA + NAD+ <=> Acetyl-CoA + CO2 + NADH + H+ (R00209, EC 1.2.1.104). Catalysed by pyruvate dehydrogenase E1 component subunit alpha: 110645193, 110672704, 110643980, 110661667; pyruvate dehydrogenase E1 component subunit beta: 110672118, 110659429, 110639434, 110641790; dihydrolipoyl dehydrogenase: 110637222, 110632966, 110633099, 110633025; pyruvate dehydrogenase E2 component (dihydrolipoyllysine-residue acetyltransferase): 110636966, 110633562, 110635772, 110641552, 110634083, 110641408.
(4) Enzyme N6-(dihydrolipoyl)lysine <=> Enzyme N6-(lipoyl)lysine. Enzyme N6-(dihydrolipoyl)lysine + NAD+ <=> Enzyme N6-(lipoyl)lysine + NADH + H+ (R07618, EC 1.8.1.4). Catalysed by dihydrolipoyl dehydrogenase: 110637222, 110632966, 110633099, 110633025.

[Further reactions]
alpha-D-Glucose <=> beta-D-Glucose (R01602, EC 5.1.3.3). Catalysed by aldose 1-epimerase: 110671389, 110660390, 110660399, 110660418, 110644227, 110656381.
beta-D-Glucose => beta-D-Glucose 6-phosphate. ATP + beta-D-Glucose <=> ADP + beta-D-Glucose 6-phosphate (R01600, EC 2.7.1.1). Catalysed by hexokinase: 110645727, 110655096, 110660437, 110662688, 110666461, 110651434, 110647576, 110638884.
alpha-D-Glucose 6-phosphate <=> beta-D-Glucose 6-phosphate (R02739, EC 5.1.3.15, 5.3.1.9). Catalysed by glucose-6-phosphate 1-epimerase: 110659508, 110656295, 110648523, 110645077, 110654292, 110650589, 110658236, 110658238, 110664983, 110638563; glucose-6-phosphate isomerase: 110655707, 110634189, 110640036, 110640037, 110641984.
alpha-D-Glucose 6-phosphate <=> beta-D-Fructose 6-phosphate (R02740, EC 5.3.1.9). Catalysed by glucose-6-phosphate isomerase: 110655707, 110634189, 110640036, 110640037, 110641984.
D-Fructose 6-phosphate <=> D-Fructose 1,6-bisphosphate. Diphosphate + D-Fructose 6-phosphate <=> Orthophosphate + D-Fructose 1,6-bisphosphate (R00764, EC 2.7.1.90). Catalysed by diphosphate-dependent phosphofructokinase: 110668772, 110656716, 110669238, 110639676, 110631934.
D-Glyceraldehyde 3-phosphate => 3-Phospho-D-glycerate. D-Glyceraldehyde 3-phosphate + NADP+ + H2O <=> 3-Phospho-D-glycerate + NADPH + H+ (R01058, EC 1.2.1.9). Catalysed by glyceraldehyde-3-phosphate dehydrogenase (NADP+): 110668966, 110643029, 110637718.
2,3-Bisphospho-D-glycerate => 2-Phospho-D-glycerate. 2,3-Bisphospho-D-glycerate + H2O <=> 2-Phospho-D-glycerate + Orthophosphate (R09532, EC 3.1.3.80). Catalysed by multiple inositol-polyphosphate phosphatase / 2,3-bisphosphoglycerate 3-phosphatase: 110645553, 110635352.
Pyruvate <=> Phosphoenolpyruvate. ATP + Pyruvate + Orthophosphate <=> AMP + Phosphoenolpyruvate + Diphosphate (R00206, EC 2.7.9.1). Catalysed by pyruvate, orthophosphate dikinase: 110670935, 110664828.
Acetate => Acetyl-CoA. ATP + Acetate + CoA <=> AMP + Diphosphate + Acetyl-CoA (R00235, EC 6.2.1.1). Catalysed by acetyl-CoA synthetase: 110652235, 110639839; acetate/butyrate---CoA ligase: 110632938, 110632937.
2-(alpha-Hydroxyethyl)thiamine diphosphate => Acetaldehyde. Acetaldehyde + Thiamin diphosphate <=> 2-(alpha-Hydroxyethyl)thiamine diphosphate (R00755, EC 4.1.1.1). Catalysed by pyruvate decarboxylase: 110653920, 110673623, 110655831, 110662751, 110632597.
Acetaldehyde <=> Acetate. Acetaldehyde + NAD+ + H2O <=> Acetate + NADH + H+ (R00710, EC 1.2.1.3). Catalysed by aldehyde dehydrogenase (NAD+): 110655352, 110660465, 110668501, 110633798, 110637649, 110639005, 110640566, 110635343; aldehyde dehydrogenase family 7 member A1: 110664616, 110634279.
(S)-Lactate <=> Pyruvate. (S)-Lactate + NAD+ <=> Pyruvate + NADH + H+ (R00703, EC 1.1.1.27). Catalysed by L-lactate dehydrogenase: 110650349, 110640868.
Ethanol <=> Acetaldehyde. Ethanol + NADP+ <=> Acetaldehyde + NADPH + H+ (R00746, EC 1.1.1.2). Catalysed by alcohol dehydrogenase (NADP+): 110659157, 110662448, 110662449, 110662450, 110658264, 110658289, 110656657, 110656658, 110656660, 110664464, 110662415.
Ethanol <=> Acetaldehyde. Ethanol + NAD+ <=> Acetaldehyde + NADH + H+ (R00754, EC 1.1.1.1). Catalysed by alcohol dehydrogenase: 110640340; S-(hydroxymethyl)glutathione dehydrogenase / alcohol dehydrogenase: 110661325, 110670350, 110640366, 110640367, 110636689, 110661441; alcohol dehydrogenase class-P: 110658302, 110658306, 110663002, 110651206, 110656596, 110673284.
D-Glucose 1-phosphate <=> alpha-D-Glucose 6-phosphate (R00959, EC 5.4.2.2). Catalysed by phosphoglucomutase: 110669754, 110670127, 110670188, 110632981.

The pathway described above: Glycolysis / Gluconeogenesis - Hevea brasiliensis (rubber tree)
KEGG pathway hbr00010
Class: Metabolism > Carbohydrate metabolism

[Modules complete in this genome]
Glycolysis, core module involving three-carbon compounds (M00002)
Gluconeogenesis, oxaloacetate => fructose-6P (M00003)
Glycolysis (Embden-Meyerhof pathway), glucose => pyruvate (M00001)
Pyruvate oxidation, pyruvate => acetyl-CoA (M00307)
